Homologous recombination - Halobacterium litoreum
KEGG pathway hlu03440
Organism: Halobacterium litoreum (Prokaryotes > Archaea > Methanobacteriota > Halobacterium)
Genes are placed on KEGG's reference pathway by orthology. The organism may not use every step.
Class: Genetic Information Processing > Replication and repair

## Genes
* LT972_00045: DHH family phosphoesterase [K07462; EC 3.1.-.-]
* LT972_12290: single-stranded DNA binding protein [K07466]
